Endocytosis - Apis mellifera (honey bee)
KEGG pathway ame04144
Organism: Apis mellifera (honey bee) (Eukaryotes > Animals > Insects > Hymenoptera)
Derived from the reference map by orthology, which does not show that the pathway is active here.
Class: Cellular Processes > Transport and catabolism

Endocytosis is a mechanism for cells to remove ligands, nutrients, and plasma membrane (PM) proteins, and lipids from the cell surface, bringing them into the cell interior. Transmembrane proteins entering through clathrin-dependent endocytosis (CDE) have sequences in their cytoplasmic domains that bind to the APs (adaptor-related protein complexes) and enable their rapid removal from the PM. In addition to APs and clathrin, there are numerous accessory proteins including dynamin. Depending on the various proteins that enter the endosome membrane, these cargoes are sorted to distinct destinations. Some cargoes, such as nutrient receptors, are recycled back to the PM. Ubiquitylated membrane proteins, such as activated growth-factor receptors, are sorted into intraluminal vesicles and eventually end up in the lysosome lumen via multivesicular endosomes (MVEs). There are distinct mechanisms of clathrin-independent endocytosis (CIE) depending upon the cargo and the cell type.

## Interactions and regulation (reference wiring, genes placed by orthology)
The complex of EndoA/EndoB + Cbl binds Egfr/413200 [FGFR2].
The complex of lqf + Eps-15 binds Egfr/413200 [FGFR2].
Cbl group (Cbl, Nedd4, elgi, Smurf, Su(dx), 551819 [TRAF6]) ubiquitinates Egfr/413200 [FGFR2].
Src64B phosphorylates 408310 [CAV3].
Past1 binds Rbsn-5.
Rbsn-5 binds Past1.
Past1 binds Rip11.
Rip11 binds Rab11.
Vps45 binds Rbsn-5.
Vps60 binds Vps4.
Vps4 binds Vta1.
100577963 [CHMP7] binds shrb.
shrb binds ALiX.
Chmp1 binds the complex of Vps4 + Vta1 and Vps2.
Hrs binds Stam.
Mvb12 binds ALiX.

## Genes
Arf51F (107965281): ADP-ribosylation factor 6 [K07941]
PIP5K59B (724991): phosphatidylinositol 4-phosphate 5-kinase type-1 beta isoform X2 [K00889; EC 2.7.1.68]
Pld (725119): phospholipase D2 isoform X1 [K01115; EC 3.1.4.4]
shi (410923): dynamin isoform X5 [K01528; EC 3.6.5.5]
Chc (550716): clathrin heavy chain [K04646]
AP-2alpha (411147): AP-2 complex subunit alpha [K11824]
AP-2mu (408418): AP-2 complex subunit mu [K11826]
AP-2sigma (725807): AP-2 complex subunit sigma isoform X1 [K11827]
babo (550930): TGF-beta receptor type-1 isoform X9 [K04674; EC 2.7.11.30]
Sara (413457): zinc finger FYVE domain-containing protein 16 isoform X1 [K04679]
Egfr (100577393): epidermal growth factor receptor isoform X1 [K04361; EC 2.7.10.1]
413200: fibroblast growth factor receptor homolog 1 isoform X1 [K05093; EC 2.7.10.1]
Cbl (411982): E3 ubiquitin-protein ligase CBL-B isoform X2 [K04707; EC 2.3.2.27]
EndoA (408623): endophilin-A isoform X1 [K11247]
EndoB (551100): endophilin-B1 isoform X1 [K11248]
Amph (409851): amphiphysin isoform X1 [K12562]
lqf (413680): epsin-2 isoform X5 [K12471]
Eps-15 (727227): epidermal growth factor receptor substrate 15-like 1 isoform X1 [K12472]
Nedd4 (411723): E3 ubiquitin-protein ligase Nedd-4 isoform X1 [K10591; EC 2.3.2.26]
551819: TNF receptor-associated factor 6 [K03175; EC 2.3.2.27]
elgi (411585): E3 ubiquitin-protein ligase NRDP1 isoform X2 [K11981; EC 2.3.2.27]
Smurf (412866): E3 ubiquitin-protein ligase SMURF2 isoform X2 [K04678; EC 2.3.2.26]
Su(dx) (100576472): E3 ubiquitin-protein ligase Su(dx) [K05633; EC 2.3.2.26]
552297: low density lipoprotein receptor adapter protein 1-B isoform X1 [K12474]
Dab (552414): protein disabled isoform X1 [K12475]
Gprk1 (413197): G protein-coupled receptor kinase 1 isoform X1 [K00910; EC 2.7.11.15]
Gprk2 (410632): G protein-coupled receptor kinase 2 [K08291; EC 2.7.11.16]
krz (409006): beta-arrestin-1 isoform X1 [K04439]
551043: phosrestin-2 [K04439]
409218: neural Wiskott-Aldrich syndrome protein [K23612]
Arp2 (409313): actin-related protein 2 isoform X4 [K17260]
Arp3 (410115): actin-related protein 3 [K18584]
Arpc1 (408901): actin-related protein 2/3 complex subunit 1A [K05757]
Arpc2 (551784): probable actin-related protein 2/3 complex subunit 2 [K05758]
Arpc3A (725678): actin-related protein 2/3 complex subunit 3 [K05756]
Arpc4 (726301): actin-related protein 2/3 complex subunit 4 [K05755]
Arpc5 (724128): actin-related protein 2/3 complex subunit 5 [K05754]
410620: heat shock protein Hsp70Ab-like [K03283]
Hsc70-4 (409418): heat shock protein cognate 4 [K03283]
SWIP (551888): WASH complex subunit 4 [K18465]
Strump (725612): WASH complex subunit 5 isoform X1 [K18464]
nclb (724959): WASH complex subunit 2 [K18462]
724795: WASH complex subunit 1 [K18461]
CCDC53 (726132): WASH complex subunit 3 [K18463]
cpa (552486): F-actin-capping protein subunit alpha [K10364]
cpb (409581): F-actin-capping protein subunit beta [K10365]
Vps29 (725700): vacuolar protein sorting-associated protein 29 [K18467]
Vps26 (413239): vacuolar protein sorting-associated protein 26B-like [K18466]
408796: vacuolar protein sorting-associated protein 35 isoform X1 [K18468]
Snx3 (409132): sorting nexin-12 [K17918]
411362: ubiquitin carboxyl-terminal hydrolase 8 isoform X1 [K11839; EC 3.4.19.12]
724789: STAM-binding protein isoform X1 [K11866; EC 3.4.19.12]
Rab7 (724873): ras-related protein Rab-7a [K07897; EC 3.6.5.2]
Hrs (410510): hepatocyte growth factor-regulated tyrosine kinase substrate [K12182]
Stam (551140): signal transducing adapter molecule 1 [K04705]
TSG101 (409438): tumor susceptibility gene 101 protein [K12183]
Mvb12 (551408): uncharacterized protein LOC551408 [K12186]
Vps28 (408783): vacuolar protein sorting-associated protein 28 homolog isoform X2 [K12184]
Vps37B (724720): vacuolar protein sorting-associated protein 37B [K12185]
Vsp37A (726422): vacuolar protein sorting-associated protein 37A [K12185]
lsn (410869): vacuolar-sorting protein SNF8 isoform X1 [K12188]
Vps36 (412076): vacuolar protein-sorting-associated protein 36 [K12190]
Vps25 (412381): vacuolar protein-sorting-associated protein 25 [K12189]
Vps20 (410883): charged multivesicular body protein 6 [K12195]
shrb (411857): charged multivesicular body protein 4b [K12194]
Vps24 (410607): charged multivesicular body protein 3 [K12193]
Vps2 (552786): charged multivesicular body protein 2a [K12191]
100577963: charged multivesicular body protein 7 [K15053]
Vps4 (409756): vacuolar protein sorting-associated protein 4B isoform X1 [K12196]
Vta1 (727354): vacuolar protein sorting-associated protein VTA1 homolog [K12199]
Chmp1 (727512): chromatin modifying protein 1 [K12197]
Vps60 (408939): charged multivesicular body protein 5 [K12198]
Ist1 (727141): IST1 homolog isoform X2 [K19476]
ALiX (412662): programmed cell death 6-interacting protein isoform X2 [K12200]
408673: maspardin [K19367]
Lerp (551012): cation-independent mannose-6-phosphate receptor isoform X1 [K06564]
Snx1 (725492): sorting nexin-2 [K17917]
Snx6 (727452): sorting nexin-6 isoform X1 [K17920]
Src64B (413464): tyrosine-protein kinase Src64B isoform X1 [K05704; EC 2.7.10.2]
Rho1 (409910): ras-like GTP-binding protein Rho1 isoform X1 [K04513]
408310: caveolin-3 isoform X2 [K12959]
Past1 (413012): EH domain-containing protein 3 [K12476, K12483]
Rab5 (100577764): ras-related protein Rab-5C [K07888, K07889]
Rbpn-5 (726432): rab GTPase-binding effector protein 1 isoform X1 [K12480]
Rbsn-5 (409059): rabenosyn-5 [K12481]
724787: RUN and FYVE domain-containing protein 2 isoform X1 [K12482]
Vps45 (727031): vacuolar protein sorting-associated protein 45 [K12479]
414028: sorting nexin-4 isoform X2 [K17919]
Rab10 (410241): ras-related protein Rab-10 isoform X2 [K07903]
Rab8 (100576085): ras-related protein Rab-8A isoform X1 [K07901]
Rab35 (100577870): ras-related protein Rab-35 [K07876]
Rab11 (551603): ras-related protein Rab-11A [K07904]
Rip11 (413208): rab11 family-interacting protein 2 isoform X1 [K12484]
Khc (411769): kinesin heavy chain [K10396; EC 5.6.1.3]
nuf (409274): rab11 family-interacting protein 4 isoform X3 [K12485]
726759: partitioning defective 3 homolog [K04237]
par-6 (724977): partitioning defective protein 6 [K06093]
aPKC (413834): atypical protein kinase [K06069; EC 2.7.11.13]
